Acetyl-CoA biosynthesis in Ralstonia solanacearum IPO1609

Class: Metabolic intermediate biosynthesis. Proteins placed by automatic annotation (unreviewed entries).

Sub-pathway: acetyl-CoA from acetate
Step 1 of 2: acetate kinase (EC 2.7.2.1). Genes: ackA (RSIPO_03989, A0A7U7PQY3)
  acetate + ATP = acetyl phosphate + ADP [RHEA:11352]
